Thiamine diphosphate biosynthesis in Pseudomonas japonica

Class: Cofactor biosynthesis. Proteins placed by automatic annotation (unreviewed entries).

Sub-pathway: thiamine phosphate from 4-amino-2-methyl-5-diphosphomethylpyrimidine and 4-methyl-5-(2-phosphoethyl)-thiazole
Step 1 of 1: thiamine phosphate synthase (EC 2.5.1.3). Genes: thiE (SAMN05444352_107136, A0A239E7K1)
  2-[(2R,5Z)-2-carboxy-4-methylthiazol-5(2H)-ylidene]ethyl phosphate + 4-amino-2-methyl-5-(diphosphooxymethyl)pyrimidine + 2 H(+) = thiamine phosphate + CO2 + diphosphate [RHEA:47844]
  4-methyl-5-(2-phosphooxyethyl)-thiazole + 4-amino-2-methyl-5-(diphosphooxymethyl)pyrimidine + H(+) = thiamine phosphate + diphosphate [RHEA:22328]
  2-(2-carboxy-4-methylthiazol-5-yl)ethyl phosphate + 4-amino-2-methyl-5-(diphosphooxymethyl)pyrimidine + 2 H(+) = thiamine phosphate + CO2 + diphosphate [RHEA:47848]

Sub-pathway: thiamine diphosphate from thiamine phosphate
Step 1 of 1: thiamine-phosphate kinase (EC 2.7.4.16). Genes: thiL (SAMN05444352_107219, A0A239ED35)
  thiamine phosphate + ATP = thiamine diphosphate + ADP [RHEA:15913]

Not placed at a step:
Member: tRNA uracil 4-sulfurtransferase (EC 2.8.1.4). Genes: thiI (SAMN05444352_102170, A0A239AZY2)
  [ThiI sulfur-carrier protein]-S-sulfanyl-L-cysteine + a uridine in tRNA + 2 reduced [2Fe-2S]-[ferredoxin] + ATP + H(+) = [ThiI sulfur-carrier protein]-L-cysteine + a 4-thiouridine in tRNA + 2 oxidized [2Fe-2S]-[ferredoxin] + AMP + diphosphate [RHEA:24176]
  [ThiS sulfur-carrier protein]-C-terminal Gly-Gly-AMP + S-sulfanyl-L-cysteinyl-[cysteine desulfurase] + AH2 = [ThiS sulfur-carrier protein]-C-terminal-Gly-aminoethanethioate + L-cysteinyl-[cysteine desulfurase] + A + AMP + 2 H(+) [RHEA:43340]
Member: phosphomethylpyrimidine synthase (EC 4.1.99.17). Genes: thiC (SAMN05444352_10244, A0A239ATD1)
  5-amino-1-(5-phospho-beta-D-ribosyl)imidazole + S-adenosyl-L-methionine = 4-amino-2-methyl-5-(phosphooxymethyl)pyrimidine + CO + 5'-deoxyadenosine + formate + L-methionine + 3 H(+) [RHEA:24840]
Member: thiazole synthase (EC 2.8.1.10). Genes: thiG (SAMN05444352_104196, A0A239CIU9)
  [ThiS sulfur-carrier protein]-C-terminal-Gly-aminoethanethioate + 2-iminoacetate + 1-deoxy-D-xylulose 5-phosphate = [ThiS sulfur-carrier protein]-C-terminal Gly-Gly + 2-[(2R,5Z)-2-carboxy-4-methylthiazol-5(2H)-ylidene]ethyl phosphate + 2 H2O + H(+) [RHEA:26297]
Other members. Genes: SAMN05444352_10117 (A0A238ZWA4), SAMN05444352_107135 (A0A239E6U9)
